Organism: Selaginella moellendorffii
Source: MapMan bin assignment (PLAZA 5.0)

Subunit alpha (1):
SMO230G0090

Subunit beta (1):
SMO119G0386

Subunit gamma (1):
SMO145G0171

MapMan bin: Protein translocation > endoplasmic reticulum > co-translational insertion system > Sec61 subcomplex
Identifier: 23.3.1.3
Parent bin: Protein translocation > endoplasmic reticulum > co-translational insertion system
Child terms with annotated genes: Protein translocation > endoplasmic reticulum > co-translational insertion system > Sec61 subcomplex > subunit alpha (1); Protein translocation > endoplasmic reticulum > co-translational insertion system > Sec61 subcomplex > subunit beta (1); Protein translocation > endoplasmic reticulum > co-translational insertion system > Sec61 subcomplex > subunit gamma (1)
